Organism: Solibacillus silvestris StLB046. Proteins placed by automatic annotation (unreviewed entries).

Sub-pathway: (R)-pantoate from 3-methyl-2-oxobutanoate
Step 1 of 2: 3-methyl-2-oxobutanoate hydroxymethyltransferase (EC 2.1.2.11). Genes: panB (SSIL_2695, F2F6S0)
  (6R)-5,10-methylene-5,6,7,8-tetrahydrofolate + 3-methyl-2-oxobutanoate + H2O = 2-dehydropantoate + (6S)-5,6,7,8-tetrahydrofolate [RHEA:11824]
Step 2 of 2: 2-dehydropantoate 2-reductase (EC 1.1.1.169). Genes: SSIL_3108 (F2F712)
  (R)-pantoate + NADP(+) = 2-dehydropantoate + NADPH + H(+) [RHEA:16233]

Sub-pathway: beta-alanine from L-aspartate
Step 1 of 1: aspartate 1-decarboxylase (EC 4.1.1.11). Genes: panD (SSIL_2693, F2F6R8)
  L-aspartate + H(+) = beta-alanine + CO2 [RHEA:19497]

Sub-pathway: (R)-pantothenate from (R)-pantoate and beta-alanine
Step 1 of 1: pantoate--beta-alanine ligase (AMP-forming) (EC 6.3.2.1). Genes: panC (SSIL_2694, F2F6R9)
  (R)-pantoate + beta-alanine + ATP = (R)-pantothenate + AMP + diphosphate + H(+) [RHEA:10912]

Pathway: (R)-pantothenate biosynthesis (cofactor biosynthesis) in Solibacillus silvestris StLB046.
